D-myo-inositol (1,4,5)-trisphosphate degradation

Organism: Brassica oleracea var. capitata
Source: Boleracea_capitataCyc enzyme list, placed on PMN pathways by enzyme name (computationally predicted pathway/genome database)

Steps:
1. H2O + D-myo-inositol (1,4,5)-trisphosphate => D-myo-inositol (1,4)-bisphosphate + phosphate (EC 3.1.3.56; 3.1.3.56-RXN)
   enzyme: Ins(1,4,5)P3 5-phosphatase, encoded by Bol018295, Bol011534, Bol014123, Bol029487, Bol025649, Bol041005, Bol032004, Bol037084
2. D-myo-inositol (1,4)-bisphosphate + H2O => phosphate + 1D-myo-inositol 4-monophosphate (EC 3.1.3.57; 3.1.3.57-RXN)
   enzyme: inositol 1,4-bisphosphate 1-phosphatase, encoded by Bol032640
3. 1D-myo-inositol 4-monophosphate + H2O => myo-inositol + phosphate (EC 3.1.3.25; RXN-10952)
   no enzyme is linked to this step in the database

Genes (9): Bol018295, Bol011534, Bol014123, Bol029487, Bol025649, Bol041005, Bol032004, Bol037084, Bol032640

Identifier: PWY-6363
Pathway class: Cyclitol Degradation
Linked pathways: myo-inositol -> 3-phosphoinositide biosynthesis -> D-myo-inositol (1,4,5)-trisphosphate biosynthesis; D-myo-inositol (1,4,5)-trisphosphate -> D-myo-inositol (1,4,5)-trisphosphate biosynthesis
Evidence in the reference record: computational

Summary (from the reference record of this pathway):
Summary from MetaCyc: D-myo-inositol (1,4,5)-trisphosphate is a secondary messenger molecule used in signal transduction and lipid signaling in eukaryotic cells. It mediates the biological response of a large number of hormones and neurotransmitters in target cells by regulating calcium release from intracellular stores. D-myo-inositol (1,4,5)-trisphosphate is synthesized by hydrolysis of phosphatidylinositol 4,5-bisphosphate (PIP2), a phospholipid that is located in the plasma membrane, by the action of phospholipase C, as described in D-myo-inositol (1,4,5)-trisphosphate biosynthesis. Once formed, the levels of D-myo-inositol (1,4,5)-trisphosphate are tightly regulated by two mechanisms. In the first mechanism, which is described in this pathway, the compound is dephosphorylated in three successive steps, via D-myo-inositol (1,4)-bisphosphate and 1D-myo-inositol 4-monophosphate [PMID 6285891, 6095097], providing myo-inositol that can be recycled to the plasma membrane as posphatidylinositol. In the second mechanism, D-myo-inositol (1,4,5)-trisphosphate is phosphorylated further to generate additional phosphoinositol compounds, many of which play key roles in various cellular processes (see D-myo-inositol (1,3,4)-trisphosphate biosynthesis).
